Pathway: Peroxisome - Pseudoalteromonas espejiana
KEGG pathway pea04146
Organism: Pseudoalteromonas espejiana (Prokaryotes > Bacteria > other Gammaproteobacteria > Pseudoalteromonas)
Derived from the reference map by orthology, which does not show that the pathway is active here.
Class: Cellular Processes > Transport and catabolism

Genes:
* fadD (PESP_a3125): long-chain acyl-CoA synthetase [K01897; EC 6.2.1.3]
* fadD (PESP_b0788): long-chain acyl-CoA synthetase [K01897; EC 6.2.1.3]
* nudC (PESP_a1441): NAD+ diphosphatase [K03426; EC 3.6.1.22]
* icd (PESP_a2155): isocitrate dehydrogenase [K00031; EC 1.1.1.42]
* icd (PESP_a2236): isocitrate dehydrogenase [K00031; EC 1.1.1.42]
* hmgL (PESP_a1866): hydroxymethylglutaryl-CoA lyase [K01640; EC 4.1.3.4]
* katE (PESP_a3211): catalase [K03781; EC 1.11.1.6]
* katE (PESP_b0396): catalase [K03781; EC 1.11.1.6]
* PESP_a2401: superoxide dismutase, Fe-Mn family [K04564; EC 1.15.1.1]
